GMP biosynthesis in Chondrus crispus

Class: Purine metabolism. Proteins placed by automatic annotation (unreviewed entries).

Sub-pathway: GMP from XMP (L-Gln route)
Step 1 of 1: GMP synthase (glutamine-hydrolyzing) (EC 6.3.5.2). Genes: CHC_T00009427001 (R7QG35)
  XMP + L-glutamine + ATP + H2O = GMP + L-glutamate + AMP + diphosphate + 2 H(+) [RHEA:11680]
